Pathway: Lysine degradation - Candidatus Comchoanobacter bicostacola
KEGG pathway gbac00310
Organism: Candidatus Comchoanobacter bicostacola (Prokaryotes > Bacteria > other Gammaproteobacteria > Comchoanobacter)
Projected from a reference pathway through KEGG orthologs, so not all of it need apply to this organism.
Class: Metabolism > Amino acid metabolism

Reactions
Acetoacetyl-CoA => Acetyl-CoA. 2 Acetyl-CoA <=> CoA + Acetoacetyl-CoA (R00238, EC 2.3.1.9). Catalysed by acetyl-CoA C-acetyltransferase: MMH89_01530.
[Dihydrolipoyllysine-residue succinyltransferase] S-glutaryldihydrolipoyllysine => Glutaryl-CoA. Glutaryl-CoA + Enzyme N6-(dihydrolipoyl)lysine <=> CoA + [Dihydrolipoyllysine-residue succinyltransferase] S-glutaryldihydrolipoyllysine (R02571, EC 2.3.1.61). Catalysed by 2-oxoglutarate dehydrogenase E2 component (dihydrolipoamide succinyltransferase): odhB (MMH89_01790).
Enzyme N6-(dihydrolipoyl)lysine => Enzyme N6-(lipoyl)lysine. Enzyme N6-(dihydrolipoyl)lysine + NAD+ <=> Enzyme N6-(lipoyl)lysine + NADH + H+ (R07618, EC 1.8.1.4). Catalysed by dihydrolipoyl dehydrogenase: lpdA (MMH89_01140).
